Organism: Hydrogenophaga aromaticivorans. Proteins placed by automatic annotation (unreviewed entries).

Sub-pathway: N(2)-acetyl-L-ornithine from L-glutamate
Step 1 of 4: amino-acid N-acetyltransferase (EC 2.3.1.1). Genes: argA (F3K02_06320, A0A7Y8GVL0)
  L-glutamate + acetyl-CoA = N-acetyl-L-glutamate + CoA + H(+) [RHEA:24292]
Step 1 of 4: amino-acid N-acetyltransferase (EC 2.3.1.1); glutamate N-acetyltransferase (EC 2.3.1.35). Genes: argJ (F3K02_02210, A0A7Y8KWJ6)
  L-glutamate + acetyl-CoA = N-acetyl-L-glutamate + CoA + H(+) [RHEA:24292]
  N(2)-acetyl-L-ornithine + L-glutamate = N-acetyl-L-glutamate + L-ornithine [RHEA:15349]
Step 2 of 4: acetylglutamate kinase (EC 2.7.2.8). Genes: argB (F3K02_19965, A0A7Y8H0R4)
  N-acetyl-L-glutamate + ATP = N-acetyl-L-glutamyl 5-phosphate + ADP [RHEA:14629]
Step 3 of 4: N-acetyl-gamma-glutamyl-phosphate reductase (EC 1.2.1.38). Genes: argC (F3K02_16685, A0A7Y8GZK0)
  N-acetyl-L-glutamate 5-semialdehyde + phosphate + NADP(+) = N-acetyl-L-glutamyl 5-phosphate + NADPH + H(+) [RHEA:21588]
Step 4 of 4: acetylornithine transaminase (EC 2.6.1.11). Genes: argD (F3K02_10935, A0A7Y8GVQ4)
  N(2)-acetyl-L-ornithine + 2-oxoglutarate = N-acetyl-L-glutamate 5-semialdehyde + L-glutamate [RHEA:18049]

Sub-pathway: carbamoyl phosphate from bicarbonate
Step 1 of 1: carbamoyl-phosphate synthase (glutamine-hydrolyzing) (EC 6.3.5.5). Genes: carA (F3K02_08185, A0A7Y8GUS4)
  hydrogencarbonate + L-glutamine + 2 ATP + H2O = carbamoyl phosphate + L-glutamate + 2 ADP + phosphate + 2 H(+) [RHEA:18633]
  L-glutamine + H2O = L-glutamate + NH4(+) [RHEA:15889]
Step 1 of 1: carbamoyl-phosphate synthase (glutamine-hydrolyzing) (EC 6.3.5.5); carbamoyl-phosphate synthase (ammonia) (EC 6.3.4.16). Genes: carB (F3K02_08175, A0A7Y8GUS8)
  hydrogencarbonate + L-glutamine + 2 ATP + H2O = carbamoyl phosphate + L-glutamate + 2 ADP + phosphate + 2 H(+) [RHEA:18633]
  hydrogencarbonate + NH4(+) + 2 ATP = carbamoyl phosphate + 2 ADP + phosphate + 2 H(+) [RHEA:18029]

Sub-pathway: L-arginine from L-ornithine and carbamoyl phosphate
Step 1 of 3: ornithine carbamoyltransferase (EC 2.1.3.3). Genes: argF (F3K02_10930, A0A7Y8GX23)
  carbamoyl phosphate + L-ornithine = L-citrulline + phosphate + H(+) [RHEA:19513]
Step 2 of 3: argininosuccinate synthase (EC 6.3.4.5). Genes: argG (F3K02_22955, A0A7Y8KYT7)
  L-citrulline + L-aspartate + ATP = 2-(N(omega)-L-arginino)succinate + AMP + diphosphate + H(+) [RHEA:10932]
Step 3 of 3: argininosuccinate lyase (EC 4.3.2.1). Genes: argH (F3K02_13365, A0A7Y8KX55)
  2-(N(omega)-L-arginino)succinate = fumarate + L-arginine [RHEA:24020]

Pathway: L-arginine biosynthesis (amino-acid biosynthesis) in Hydrogenophaga aromaticivorans.
